Glycolysis in Lactobacillus psittaci DSM 15354

Class: Carbohydrate degradation. Proteins placed by automatic annotation (unreviewed entries).

Sub-pathway: D-glyceraldehyde 3-phosphate and glycerone phosphate from D-glucose
Step 2 of 4: glucose-6-phosphate isomerase (EC 5.3.1.9). Genes: pgi (FC23_GL000667, A0A0R1SBC2)
  alpha-D-glucose 6-phosphate = beta-D-fructose 6-phosphate [RHEA:11816]
Step 3 of 4: 6-phosphofructokinase (EC 2.7.1.11). Genes: pfkA (FC23_GL000798, A0A0R1SBS3)
  beta-D-fructose 6-phosphate + ATP = beta-D-fructose 1,6-bisphosphate + ADP + H(+) [RHEA:16109]

Sub-pathway: D-glyceraldehyde 3-phosphate from glycerone phosphate
Step 1 of 1: triose-phosphate isomerase (EC 5.3.1.1). Genes: tpiA (FC23_GL000152, A0A0R1S4S9)
  D-glyceraldehyde 3-phosphate = dihydroxyacetone phosphate [RHEA:18585]

Sub-pathway: pyruvate from D-glyceraldehyde 3-phosphate
Step 2 of 5: phosphoglycerate kinase (EC 2.7.2.3). Genes: pgk (FC23_GL000151, A0A0R1S4E6)
  (2R)-3-phosphoglycerate + ATP = (2R)-3-phospho-glyceroyl phosphate + ADP [RHEA:14801]
Step 3 of 5: phosphoglycerate mutase (2,3-diphosphoglycerate-dependent) (EC 5.4.2.11); phosphoglycerate mutase (2,3-diphosphoglycerate-independent) (EC 5.4.2.12). Genes: gpmA (FC23_GL001076, A0A0R1S2D6), gpmA (FC23_GL000835, A0A0R1S9C5)
  (2R)-2-phosphoglycerate = (2R)-3-phosphoglycerate [RHEA:15901]
Step 4 of 5: phosphopyruvate hydratase (EC 4.2.1.11). Genes: eno (FC23_GL000612, A0A0R1S3R8), eno (FC23_GL000153, A0A0R1SBG7)
  (2R)-2-phosphoglycerate = phosphoenolpyruvate + H2O [RHEA:10164]
Step 5 of 5: pyruvate kinase (EC 2.7.1.40). Genes: FC23_GL000799 (A0A0R1S7P6)
  pyruvate + ATP = phosphoenolpyruvate + ADP + H(+) [RHEA:18157]
